# Arginine biosynthesis - Caballeronia insecticola
KEGG pathway buo00220
Organism: Caballeronia insecticola (Prokaryotes > Bacteria > Betaproteobacteria > Caballeronia)
The steps and any description are KEGG's general ones. This genome's genes are matched to them by orthology.
Class: Metabolism > Amino acid metabolism

Ornithine biosynthesis, glutamate => ornithine (module M00028, complete in this genome):
1. L-Glutamate => N-Acetyl-L-glutamate. Acetyl-CoA + L-Glutamate <=> CoA + N-Acetyl-L-glutamate (R00259, EC 2.3.1.1). Catalysed by glutamate N-acetyltransferase / amino-acid N-acetyltransferase: BRPE64_ACDS24070; amino-acid N-acetyltransferase: argA (BRPE64_ACDS09920).
2. N-Acetyl-L-glutamate => N-Acetyl-L-glutamate 5-phosphate. ATP + N-Acetyl-L-glutamate <=> ADP + N-Acetyl-L-glutamate 5-phosphate (R02649, EC 2.7.2.8). Catalysed by acetylglutamate kinase: BRPE64_ACDS00560.
3. N-Acetyl-L-glutamate 5-phosphate => N-Acetyl-L-glutamate 5-semialdehyde. N-Acetyl-L-glutamate 5-semialdehyde + Orthophosphate + NADP+ <=> N-Acetyl-L-glutamate 5-phosphate + NADPH + H+ (R03443, EC 1.2.1.38). Catalysed by N-acetyl-gamma-glutamyl-phosphate reductase: argC (BRPE64_ACDS26250), argC (BRPE64_CCDS03530).
4. N-Acetyl-L-glutamate 5-semialdehyde => N-Acetylornithine. N-Acetylornithine + 2-Oxoglutarate <=> N-Acetyl-L-glutamate 5-semialdehyde + L-Glutamate (R02283, EC 2.6.1.11). Catalysed by acetylornithine/N-succinyldiaminopimelate aminotransferase: BRPE64_ACDS06000.
5. N-Acetylornithine => L-Ornithine. N-Acetylornithine + H2O <=> Acetate + L-Ornithine (R00669, EC 3.5.1.16). Catalysed by acetylornithine deacetylase: argE (BRPE64_ACDS13420), BRPE64_CCDS08140. Alternatively: N-Acetylornithine + L-Glutamate <=> L-Ornithine + N-Acetyl-L-glutamate (R02282, EC 2.3.1.35). Catalysed by glutamate N-acetyltransferase / amino-acid N-acetyltransferase: BRPE64_ACDS24070.

Arginine biosynthesis, ornithine => arginine (module M00844, complete in this genome):
1. Carbamoyl phosphate + L-Ornithine => L-Citrulline. Carbamoyl phosphate + L-Ornithine <=> Orthophosphate + L-Citrulline (R01398, EC 2.1.3.3). Catalysed by ornithine carbamoyltransferase: BRPE64_ACDS22530.
2. L-Citrulline + L-Aspartate => N-(L-Arginino)succinate. ATP + L-Citrulline + L-Aspartate <=> AMP + Diphosphate + N-(L-Arginino)succinate (R01954, EC 6.3.4.5). Catalysed by argininosuccinate synthase: argG (BRPE64_ACDS22540).
3. N-(L-Arginino)succinate => L-Arginine + Fumarate. N-(L-Arginino)succinate <=> Fumarate + L-Arginine (R01086, EC 4.3.2.1). Catalysed by argininosuccinate lyase: argH (BRPE64_ACDS06800).

Ornithine-ammonia cycle (module M00978, partly present):
1. Ammonia => L-Glutamine. ATP + L-Glutamate + Ammonia <=> ADP + Orthophosphate + L-Glutamine (R00253, EC 6.3.1.2). Catalysed by glutamine synthetase: glnA (BRPE64_ACDS10020), BRPE64_BCDS10610, BRPE64_ECDS02360.
2. L-Glutamine => Carbamoyl phosphate. 2 ATP + L-Glutamine + HCO3- + H2O <=> 2 ADP + Orthophosphate + L-Glutamate + Carbamoyl phosphate (R00575, EC 6.3.5.5). Catalysed by carbamoyl-phosphate synthase large subunit: carB (BRPE64_ACDS19370); carbamoyl-phosphate synthase small subunit: carA (BRPE64_ACDS19380).
3. Carbamoyl phosphate => L-Citrulline. Reaction R01398 (BRPE64_ACDS22530), as in step 1 of module M00844.
4. L-Citrulline => N-(L-Arginino)succinate. Reaction R01954 (argG), as in step 2 of module M00844.
5. N-(L-Arginino)succinate => L-Arginine. Reaction R01086 (argH), as in step 3 of module M00844.
6. L-Arginine => CO2 + Ammonia. Reaction R13308. No gene is listed for this step.

Further reactions:
- N-Acetyl-L-citrulline => L-Citrulline. N-Acetyl-L-citrulline + H2O <=> Acetate + L-Citrulline (R09107, EC 3.5.1.16). Catalysed by acetylornithine deacetylase: argE, BRPE64_CCDS08140.
- L-Glutamate <=> Ammonia. L-Glutamate + NAD+ + H2O <=> 2-Oxoglutarate + Ammonia + NADH + H+ (R00243, EC 1.4.1.2, 1.4.1.3). Catalysed by glutamate dehydrogenase (NAD(P)+): gdhA (BRPE64_ACDS03190); glutamate dehydrogenase: BRPE64_BCDS04660.
- L-Glutamate <=> Ammonia. L-Glutamate + NADP+ + H2O <=> 2-Oxoglutarate + Ammonia + NADPH + H+ (R00248, EC 1.4.1.3). Catalysed by glutamate dehydrogenase (NAD(P)+): gdhA.
- L-Glutamine => Ammonia. L-Glutamine + H2O <=> L-Glutamate + Ammonia (R00256, EC 6.3.5.5). Catalysed by carbamoyl-phosphate synthase large subunit: carB; carbamoyl-phosphate synthase small subunit: carA.
- Urea <=> Urea-1-carboxylate. ATP + Urea + HCO3- <=> ADP + Orthophosphate + Urea-1-carboxylate (R00774, EC 6.3.4.6). Catalysed by urea/guanidine carboxylase: BRPE64_CCDS00550.
- Urea-1-carboxylate => CO2. Urea-1-carboxylate + H2O <=> 2 CO2 + 2 Ammonia (R00005, EC 3.5.1.54). Catalysed by allophanate hydrolase: BRPE64_CCDS00560.
- Urea => Ammonia + HCO3-. Urea + 2 H2O <=> HCO3- + 2 Ammonia (R13420, EC 3.5.1.5). Catalysed by urease subunit alpha: BRPE64_ACDS21260; urease subunit beta: BRPE64_ACDS21250; urease subunit gamma: BRPE64_ACDS21240.
- 2-Oxoglutarate => L-Glutamate. L-Alanine + 2-Oxoglutarate <=> Pyruvate + L-Glutamate (R00258, EC 2.6.1.2). Catalysed by alanine-synthesizing transaminase: BRPE64_ACDS13270.

Compounds on the reference map, across all species:
CO2; Ammonia; L-Glutamate; 2-Oxoglutarate; L-Aspartate; L-Arginine; L-Glutamine; L-Ornithine; Urea; Fumarate; Carbamoyl phosphate; L-Citrulline; N-Acetylornithine; N-Acetyl-L-glutamate; Urea-1-carboxylate; N-Acetyl-L-glutamate 5-semialdehyde; N-(L-Arginino)succinate; N-Acetyl-L-glutamate 5-phosphate; N-Acetyl-L-citrulline; LysW-L-glutamate; LysW-L-glutamyl 5-phosphate; LysW-L-glutamate 5-semialdehyde; LysW-L-ornithine

Modules complete in this genome:
- Ornithine biosynthesis, glutamate => ornithine (M00028)
- Arginine biosynthesis, ornithine => arginine (M00844)

Related pathways:
- Citrate cycle (TCA cycle); Pyrimidine metabolism; Alanine, aspartate and glutamate metabolism; Arginine and proline metabolism; D-Amino acid metabolism; Nitrogen metabolism
